7,8-dihydroneopterin triphosphate biosynthesis in Obba rivulosa

Class: Cofactor biosynthesis. Proteins placed by automatic annotation (unreviewed entries).

Other members. Genes: OBBRIDRAFT_780973 (A0A8E2APC7)
